Predicted complex CCDC70-KLF13-NCOA5-PPHLN1 and others
Organism: Homo sapiens
Complex Portal accession: CPX-15013

Components:
- YLPM1 (YLP motif-containing protein 1, UniProt P49750)
- RBM6 (RNA-binding protein 6, UniProt P78332)
- RBM3 (RNA-binding protein 3, UniProt P98179)
- ZNF638 (Zinc finger protein 638, UniProt Q14966)
- CCDC70 (Coiled-coil domain-containing protein 70, UniProt Q6NSX1)
- RBM12B (RNA-binding protein 12B, UniProt Q8IXT5)
- PPHLN1 (Periphilin-1, UniProt Q8NEY8)
- NCOA5 (Nuclear receptor coactivator 5, UniProt Q9HCD5)
- SLTM (SAFB-like transcription modulator, UniProt Q9NWH9)
- KLF13 (Krueppel-like factor 13, UniProt Q9Y2Y9)

hu.MAP: huMAP3_09973.1
Evidence: machine learning method evidence used in automatic assertion (ECO:0008004)